Organism: Homo sapiens

Components:
- NCK2 (Cytoplasmic protein NCK2, UniProt O43639)
- PPFIA2 (Liprin-alpha-2, UniProt O75334)
- NCK1 (SH2/SH3 adapter protein NCK1, UniProt P16333)
- ABL2 (Tyrosine-protein kinase ABL2, UniProt P42684)
- NCKAP1L (Nck-associated protein 1-like, UniProt P55160)
- TPT1-like protein, UniProt Q56UQ5
- NHSL1 (NHS-like protein 1, UniProt Q5SYE7)
- C6orf132 (Uncharacterized protein C6orf132, UniProt Q5T0Z8)
- NHS (Actin remodeling regulator NHS, UniProt Q6T4R5)
- RAPH1 (Ras-associated and pleckstrin homology domains-containing protein 1, UniProt Q70E73)
- CYFIP1 (Cytoplasmic FMR1-interacting protein 1, UniProt Q7L576)
- ABI1 (Abl interactor 1, UniProt Q8IZP0)
- BRK1 (Protein BRICK1, UniProt Q8WUW1)
- CASKIN2 (Caskin-2, UniProt Q8WXE0)
- WASF1 (Actin-binding protein WASF1, UniProt Q92558)
- CYFIP2 (Cytoplasmic FMR1-interacting protein 2, UniProt Q96F07)
- SEMA6A (Semaphorin-6A, UniProt Q9H2E6)
- ABI2 (Abl interactor 2, UniProt Q9NYB9)
- NHSL3 (NHS-like protein 3, UniProt Q9P206)
- WASF3 (Actin-binding protein WASF3, UniProt Q9UPY6)
- BAIAP2 (BAR/IMD domain-containing adapter protein 2, UniProt Q9UQB8)
- NCKAP1 (Nck-associated protein 1, UniProt Q9Y2A7)
- WASF2 (Actin-binding protein WASF2, UniProt Q9Y6W5)

hu.MAP: huMAP3_09598.1
Evidence: machine learning method evidence used in automatic assertion (ECO:0008004)

Complex: Predicted complex ABI1-ABI2-ABL2-BAIAP2 and others
Complex Portal accession: CPX-14564